Tyrosine metabolism - Hoeflea alexandrii
KEGG pathway hoax00350
Organism: Hoeflea alexandrii (Prokaryotes > Bacteria > Alphaproteobacteria > Hoeflea)
Projected from a reference pathway through KEGG orthologs, so not all of it need apply to this organism.
Only part of this genome's gene assignments is listed here.
Class: Metabolism > Amino acid metabolism

Reactions
* Homogentisate => 4-Maleylacetoacetate. Homogentisate + Oxygen <=> 4-Maleylacetoacetate (R02519, EC 1.13.11.5). Catalysed by homogentisate 1,2-dioxygenase: hmgA (ABWH89_15115).
* 4-Maleylacetoacetate <=> 4-Fumarylacetoacetate (R03181, EC 5.2.1.2). Catalysed by maleylacetoacetate isomerase: maiA (ABWH89_15145).
* 3,4-Dihydroxyphenylacetate <=> 2-Hydroxy-5-carboxymethylmuconate semialdehyde. 3,4-Dihydroxyphenylacetate + Oxygen <=> 2-Hydroxy-5-carboxymethylmuconate semialdehyde (R03303, EC 1.13.11.15). Catalysed by 3,4-dihydroxyphenylacetate 2,3-dioxygenase: hpaD (ABWH89_06280).
* 2-Hydroxy-5-carboxymethylmuconate semialdehyde <=> 5-Carboxymethyl-2-hydroxymuconate. 2-Hydroxy-5-carboxymethylmuconate semialdehyde + NAD+ + H2O <=> 5-Carboxymethyl-2-hydroxymuconate + NADH + H+ (R04418, EC 1.2.1.60). Catalysed by 5-carboxymethyl-2-hydroxymuconic-semialdehyde dehydrogenase: hpaE (ABWH89_06285).
* 2-Hydroxyhepta-2,4-dienedioate => 2,4-Dihydroxyhept-2-enedioate. 2-Hydroxyhepta-2,4-dienedioate + H2O <=> 2,4-Dihydroxyhept-2-enedioate (R06897, EC 4.2.1.-). Catalysed by 2-oxo-hept-3-ene-1,7-dioate hydratase: hpaH (ABWH89_06265).
* 2-Oxohept-3-enedioate => 2,4-Dihydroxyhept-2-enedioate. 2-Oxohept-3-enedioate + H2O <=> 2,4-Dihydroxyhept-2-enedioate (R04132, EC 4.2.1.-). Catalysed by 2-oxo-hept-3-ene-1,7-dioate hydratase: hpaH.
